16bestgem Scytosiphon promiscuus MALE: L-ornithine biosynthesis I
Organism: Scytosiphon promiscuus
5 reactions and 13 genes.

1. N2-Acetyl-L-ornithine amidohydrolase (ACETYLORNDEACET-RXN)
   N-acetyl-L-ornithine + H2O => L-ornithine + acetate  (cytosol)
   Genes: (S_promiscuus_M_contig5_14980_1) or (S_promiscuus_M_contig23_6876_1)

2. N2-Acetyl-L-ornithine:2-oxoglutarate aminotransferase (ACETYLORNTRANSAM-RXN)
   N-acetyl-L-ornithine + 2-oxoglutarate <=> L-glutamate + N-acetyl-L-glutamate 5-semialdehyde  (cytosol)
   Genes: (S_promiscuus_M_contig19_4344_1) or (S_promiscuus_M_contig4_12027_1)

3. N-Acetyl-L-glutamate-5-semialdehyde:NADP+ 5-oxidoreductase (N-ACETYLGLUTPREDUCT-RXN)
   N-acetyl-L-glutamate 5-semialdehyde + NADP+ + phosphate <=> H+ + N-acetylglutamyl-phosphate + NADPH  (cytosol)
   Genes: (S_promiscuus_M_contig19_4357_1) or (S_promiscuus_M_contig34_10779_1) or (S_promiscuus_M_contig2_5212_1) or (S_promiscuus_M_contig20_5918_1)

4. ATP:N-acetyl-L-glutamate 5-phosphotransferase (ACETYLGLUTKIN-RXN)
   N-acetyl-L-glutamate + ATP <=> N-acetylglutamyl-phosphate + ADP  (cytosol)
   Genes: (S_promiscuus_M_contig34_10779_1) or (S_promiscuus_M_contig44_13509_1) or (S_promiscuus_M_contig19_4357_1)

5. Acetyl-CoA:L-glutamate N-acetyltransferase (N-ACETYLTRANSFER-RXN)
   L-glutamate + acetyl-CoA <=> H+ + N-acetyl-L-glutamate + coenzyme A  (cytosol)
   Genes: (S_promiscuus_M_contig31_9921_1) or (S_promiscuus_M_contig4_12073_1) or (S_promiscuus_M_contig8_18011_1) or (S_promiscuus_M_contig26_7733_1) or (S_promiscuus_M_contig19_4357_1)

Genes: S_promiscuus_M_contig34_10779_1, S_promiscuus_M_contig44_13509_1, S_promiscuus_M_contig19_4357_1, S_promiscuus_M_contig5_14980_1, S_promiscuus_M_contig23_6876_1, S_promiscuus_M_contig19_4344_1, S_promiscuus_M_contig4_12027_1, S_promiscuus_M_contig2_5212_1, S_promiscuus_M_contig20_5918_1, S_promiscuus_M_contig31_9921_1, S_promiscuus_M_contig4_12073_1, S_promiscuus_M_contig8_18011_1, S_promiscuus_M_contig26_7733_1